Pathway: Homologous recombination - Nitratireductor rhodophyticola
KEGG pathway nrh03440
Organism: Nitratireductor rhodophyticola (Prokaryotes > Bacteria > Alphaproteobacteria > Nitratireductor)
Projected from a reference pathway through KEGG orthologs, so not all of it need apply to this organism.
Class: Genetic Information Processing > Replication and repair

[Genes]
- recJ (T8J41_14340): single-stranded-DNA-specific exonuclease RecJ [K07462; EC 3.1.-.-]
- T8J41_16200: single-stranded DNA-binding protein [K03111]
- T8J41_20260: single-stranded DNA-binding protein [K03111]
- recF (T8J41_04270): DNA replication/repair protein RecF [K03629]
- recO (T8J41_18345): DNA repair protein RecO [K03584]
- recR (T8J41_04040): recombination mediator RecR [K06187]
- recA (T8J41_17170): recombinase RecA [K03553]
- polA (T8J41_06320): DNA polymerase I [K02335; EC 2.7.7.7]
- ruvA (T8J41_08610): Holliday junction branch migration protein RuvA [K03550]
- ruvB (T8J41_08615): Holliday junction branch migration DNA helicase RuvB [K03551; EC 5.6.2.4]
- ruvC (T8J41_08605): crossover junction endodeoxyribonuclease RuvC [K01159; EC 3.1.21.10]
- recG (T8J41_15715): ATP-dependent DNA helicase RecG [K03655; EC 5.6.2.4]
- dnaE (T8J41_14455): DNA polymerase III subunit alpha [K02337; EC 2.7.7.7]
- dnaN (T8J41_04265): DNA polymerase III subunit beta [K02338; EC 2.7.7.7]
- T8J41_04050: DNA polymerase III subunit gamma/tau [K02343; EC 2.7.7.7]
- holA (T8J41_06175): DNA polymerase III subunit delta [K02340; EC 2.7.7.7]
- T8J41_15860: DNA polymerase III subunit delta' [K02341; EC 2.7.7.7]
- dnaQ (T8J41_06105): DNA polymerase III subunit epsilon [K02342; EC 2.7.7.7]
- T8J41_18040: DNA polymerase III subunit chi [K02339; EC 2.7.7.7]
- T8J41_07465: primosomal protein N' [K04066; EC 5.6.2.4]
